EMBL GEMs Gordonia hydrophobica NBRC 16057: Valine, leucine and isoleucine degradation
Organism: Gordonia hydrophobica NBRC 16057
4 reactions and 4 genes.
The model file names no subsystems; reactions are grouped by the subsystem or pathway that their identifiers have in BiGG, VMH, KEGG or MetaCyc, so a group may be only a fragment of its pathway.

1. 3-hydroxyacyl-CoA dehydratase (3-hydroxyisobutyryl-CoA) (mitochondria) (ECOAH12), EC 4.2.1.17
   H2O + 2-Methylprop-2-enoyl-CoA => (S)-3-Hydroxyisobutyryl-CoA  (cytosol)

2. 2 Methylprop 2 enoyl CoA  2 Methylbut 2 enoyl CoA (ECOAH9ir), EC 4.2.1.17
   H2O + Trans-2-Methylbut-2-enoyl-CoA <=> (S)-3-Hydroxy-2-methylbutyryl-CoA  (cytosol)
   Genes: WP_066163470.1 or WP_066163524.1

3. 3 hydroxyacyl CoA dehydrogenase  2 Methylacetoacetyl CoA (HACD9), EC 1.1.1.35
   NAD+ + (S)-3-Hydroxy-2-methylbutyryl-CoA <=> H+ + NADH + 2-Methyl-3-acetoacetyl-CoA  (cytosol)

4. 2-Methylacetyl-CoA thiolase (MACCOAT), EC 2.3.1.9
   CoA + 2-Methyl-3-acetoacetyl-CoA => Acetyl-CoA + Propanoyl-CoA  (cytosol)
   Genes: WP_066165893.1 or WP_066171448.1